Tyrosine, Tryptophan, and Phenylalanine Metabolism in Chlamydophila pneumoniae CWL029
Subsystem of EMBL GEMs Chlamydophila pneumoniae CWL029, a genome-scale metabolic model of Chlamydophila pneumoniae CWL029. It holds 14 reactions and 9 genes.
The model file names no subsystems; reactions are grouped by the subsystem or pathway that their identifiers have in BiGG, VMH, KEGG or MetaCyc, so a group may be only a fragment of its pathway.

- D-Erythrose 4-phosphate + H2O + Phosphoenolpyruvate -> 2-Dehydro-3-deoxy-D-arabino-heptonate 7-phosphate + Phosphate in the cytosol. 3-deoxy-D-arabino-heptulosonate 7-phosphate synthetase (EC 2.5.1.54), encoded by NP_224680.1.
- 2-Dehydro-3-deoxy-D-arabino-heptonate 7-phosphate -> 3-Dehydroquinate + Phosphate in the cytosol. 3-dehydroquinate synthase (EC 4.2.3.4), encoded by NP_225230.1.
- 3-Dehydroquinate -> 3-Dehydroshikimate + H2O in the cytosol. 3-dehydroquinate dehydratase, irreversible (EC 4.2.1.10), encoded by NP_224995.1.
- 3-Dehydroshikimate + H+ + NADPH <-> NADP+ + Shikimate in the cytosol. Shikimate dehydrogenase (EC 1.1.1.282), encoded by NP_225229.1.
- ATP + Shikimate -> ADP + H+ + Shikimate 5-phosphate in the cytosol. Shikimate kinase (EC 2.7.1.71), encoded by NP_225232.1.
- Phosphoenolpyruvate + Shikimate 5-phosphate <-> 5-O-(1-Carboxyvinyl)-3-phosphoshikimate + Phosphate in the cytosol. 3-phosphoshikimate 1-carboxyvinyltransferase (EC 2.5.1.19), encoded by NP_225233.1.
- 5-O-(1-Carboxyvinyl)-3-phosphoshikimate -> Chorismate + Phosphate in the cytosol. Chorismate synthase (EC 4.2.3.5), encoded by NP_225231.1.
- Chorismate -> Prephenate in the cytosol. Chorismate mutase (EC 5.4.99.5), encoded by NP_224680.1.
- H+ + Prephenate -> CO2 + H2O + Phenylpyruvate in the cytosol. Prephenate dehydratase (EC 4.2.1.91), no gene assigned.
- CoA + Phenylpyruvate + Ferredoxin (oxidized form 4:2) <-> CO2 + H+ + Phenylacetyl-CoA + Ferredoxin (reduced form 4:2) in the cytosol. Indolepyruvate ferredoxin oxidoreductase (phenylpyvurate), no gene assigned.
- 3-(4-Hydroxyphenyl)pyruvate + CoA + Ferredoxin (oxidized form 4:2) <-> CO2 + H+ + 4 Hydroxyphenylacetyl CoA C29H42N7O18P3S + Ferredoxin (reduced form 4:2) in the cytosol. Indolepyruvate ferredoxin oxidoreductase (hydroxyphenylpyvurate), no gene assigned.
- 2-Oxoglutarate + L-Phenylalanine <-> L-Glutamate + Phenylpyruvate in the cytosol. Phenylalanine transaminase (EC 2.6.1.9), encoded by NP_224691.1 or NP_224936.1.
- 2-Oxoglutarate + L-Tyrosine <-> 3-(4-Hydroxyphenyl)pyruvate + L-Glutamate in the cytosol. Tyrosine transaminase (EC 2.6.1.1, 2.6.1.5, 2.6.1.57), encoded by NP_224691.1 or NP_224936.1.
- H+ + Indolepyruvate <-> CO2 + Indole 3 acetaldehyde in the cytosol. Indole 3 pyruvate decarboxylase (EC 4.1.1.74), no gene assigned.

Genes: NP_224680.1, NP_225231.1, NP_225230.1, NP_224995.1, NP_224691.1, NP_224936.1, NP_225233.1, NP_225229.1, NP_225232.1